Riboflavin biosynthesis in Puniceicoccus vermicola

Class: Cofactor biosynthesis. Proteins placed by automatic annotation (unreviewed entries).

Sub-pathway: 2-hydroxy-3-oxobutyl phosphate from D-ribulose 5-phosphate
Step 1 of 1: 3,4-dihydroxy-2-butanone-4-phosphate synthase (EC 4.1.99.12). Genes: ribB (H5P30_17595, A0A7X1B101)
  D-ribulose 5-phosphate = (2S)-2-hydroxy-3-oxobutyl phosphate + formate + H(+) [RHEA:18457]

Sub-pathway: 5-amino-6-(D-ribitylamino)uracil from GTP
Step 2 of 4: diaminohydroxyphosphoribosylaminopyrimidine deaminase (EC 3.5.4.26); 5-amino-6-(5-phosphoribosylamino)uracil reductase (EC 1.1.1.193). Genes: ribD (H5P30_00705, A0A7X1AV50)
  2,5-diamino-6-hydroxy-4-(5-phosphoribosylamino)-pyrimidine + H2O + H(+) = 5-amino-6-(5-phospho-D-ribosylamino)uracil + NH4(+) [RHEA:21868]
  5-amino-6-(5-phospho-D-ribitylamino)uracil + NADP(+) = 5-amino-6-(5-phospho-D-ribosylamino)uracil + NADPH + H(+) [RHEA:17845]

Sub-pathway: riboflavin from 2-hydroxy-3-oxobutyl phosphate and 5-amino-6-(D-ribitylamino)uracil
Step 1 of 2: 6,7-dimethyl-8-ribityllumazine synthase (EC 2.5.1.78). Genes: ribH (H5P30_17600, A0A7X1B384)
  (2S)-2-hydroxy-3-oxobutyl phosphate + 5-amino-6-(D-ribitylamino)uracil = 6,7-dimethyl-8-(1-D-ribityl)lumazine + phosphate + 2 H2O + H(+) [RHEA:26152]
